Organism: Nocardia arthritidis. Proteins placed by automatic annotation (unreviewed entries).

Sub-pathway: 2,5-dioxopentanoate from D-glucarate
Step 2 of 2: 5-dehydro-4-deoxyglucarate dehydratase (EC 4.2.1.41). Genes: kdgD (F5544_18970, A0A6G9YEN7)
  5-dehydro-4-deoxy-D-glucarate + H(+) = 2,5-dioxopentanoate + CO2 + H2O [RHEA:24608]

Pathway: D-glucarate degradation (carbohydrate acid metabolism) in Nocardia arthritidis.
